Phagosome - Coregonus clupeaformis (lake whitefish)
KEGG pathway cclu04145
Organism: Coregonus clupeaformis (lake whitefish) (Eukaryotes > Animals > Fishes > other Teleostei)
The steps and any description are KEGG's general ones. This genome's genes are matched to them by orthology.
Class: Cellular Processes > Transport and catabolism

Interactions and regulation (reference wiring, genes placed by orthology)
  Key: -> activation, -| inhibition, => induced expression, =| repressed expression, --- binding, -+- dissociation, ..> indirect effect, -/- lost interaction, ... state change.
  the complex of 121532249 [EEA1]/121577000 [EEA1] + rab5b group (rab5b, 121560121 [RAB5A], 121572062 [RAB5A], 121586705 [RAB5A], 121537056 [RAB5B], 121547179 [RAB5C], 121550536 [RAB5C], 121559236 [RAB5C], 121569584 [RAB5C]) --- pik3c3
  the complex of dync1h1 group (dync1h1, 121539018 [DYNC1H], 121567802 [DYNC2H], 121542785 [DYNC1I], 121543262 [DYNC1LI], 121548392 [DYNC1LI], 121559750 [DYNC1LI], 121586652 [DYNC1LI], 123482086 [DYNC1LI]) + 121530878 [RAB7A] group (121530878 [RAB7A], zgc:100918, 121574970 [RAB7A], 121575235 [RAB7A], 121577595 [RAB7A], 121578211 [RAB7A], 121582665 [RAB7A]) + 121566617 [RILP]/121567892 [RILP] --- the complex of 121531431 [TUBA] group (121531431 [TUBA], 121536056 [TUBA], 121537943 [TUBA], 121537945 [TUBA], 121538055 [TUBA], 121541506 [TUBA], 121541509 [TUBA], 121545696 [TUBA], 121545800 [TUBA], 121545802 [TUBA], 121554830 [TUBA], 121554859 [TUBA], 121554860 [TUBA], 121558994 [TUBA], 121558995 [TUBA], 121561498 [TUBA], 121561502 [TUBA], 121573387 [TUBA], 121573398 [TUBA], 121575153 [TUBA], 121575154 [TUBA], 121577832 [TUBA], 121577833 [TUBA], 121582687 [TUBA], 123481053 [TUBA]) + 121535306 [TUBB] group (121535306 [TUBB], 121543394 [TUBB], 121571567 [TUBB], 121581001 [TUBB], 121584701 [TUBB])
  121531431 [TUBA] group --- 121535306 [TUBB] group

Genes
  pik3c3 (121572210): phosphatidylinositol 3-kinase catalytic subunit type 3 isoform X1 [K00914; EC 2.7.1.137]
  121537047: 1-phosphatidylinositol 3-phosphate 5-kinase-like isoform X1 [K00921; EC 2.7.1.150]
  121554984: 1-phosphatidylinositol 3-phosphate 5-kinase-like isoform X9 [K00921; EC 2.7.1.150]
  121533376: phosphatidylinositol 4,5-bisphosphate 3-kinase catalytic subunit alpha isoform isoform X1 [K00922; EC 2.7.1.153]
  121534970: phosphatidylinositol 4,5-bisphosphate 3-kinase catalytic subunit alpha isoform-like [K00922; EC 2.7.1.153]
  pik3cd (121538393): phosphatidylinositol 4,5-bisphosphate 3-kinase catalytic subunit delta isoform isoform X1 [K00922; EC 2.7.1.153]
  zgc:158659 (121557873): phosphatidylinositol 4,5-bisphosphate 3-kinase catalytic subunit alpha isoform [K00922; EC 2.7.1.153]
  121566901: phosphatidylinositol 4,5-bisphosphate 3-kinase catalytic subunit beta isoform [K00922; EC 2.7.1.153]
  121567694: phosphatidylinositol 4,5-bisphosphate 3-kinase catalytic subunit beta isoform-like isoform X1 [K00922; EC 2.7.1.153]
  121580697: phosphatidylinositol 4,5-bisphosphate 3-kinase catalytic subunit alpha isoform [K00922; EC 2.7.1.153]
  alp3 (121567188): alkaline phosphatase, tissue-nonspecific isozyme [K01077; EC 3.1.3.1]
  alpi.2 (121577102): intestinal-type alkaline phosphatase [K01077; EC 3.1.3.1]
  121539626: cathepsin B [K01363; EC 3.4.22.1]
  121544613: cathepsin B [K01363; EC 3.4.22.1]
  121566268: cathepsin B-like [K01363; EC 3.4.22.1]
  121543126: cathepsin S [K01368; EC 3.4.22.27]
  121543125: cathepsin K [K01371; EC 3.4.22.38]
  121533339: dynamin-3 isoform X1 [K01528; EC 3.6.5.5]
  121535570: dynamin-3 [K01528; EC 3.6.5.5]
  121541675: dynamin-1 isoform X12 [K01528; EC 3.6.5.5]
  121581079: dynamin-3 [K01528; EC 3.6.5.5]
  dnm1a (121582498): dynamin-1a isoform X1 [K01528; EC 3.6.5.5]
  atp6v1h (121580515): V-type proton ATPase subunit H isoform X1 [K02144]
  121541934: V-type proton ATPase catalytic subunit A-like [K02145; EC 7.1.2.2]
  121549827: V-type proton ATPase catalytic subunit A [K02145; EC 7.1.2.2]
  121569267: V-type proton ATPase catalytic subunit A [K02145; EC 7.1.2.2]
  121579570: V-type proton ATPase catalytic subunit A-like [K02145; EC 7.1.2.2]
  121534986: V-type H+-transporting ATPase subunit d [K02146]
  atp6v0d1 (121556904): V-type H+-transporting ATPase subunit d [K02146]
  atp6v1b2b (121541549): V-type proton ATPase subunit B, brain isoform [K02147]
  121553239: V-type proton ATPase subunit B, brain isoform-like [K02147]
  121570116: V-type proton ATPase subunit B, brain isoform [K02147]
  121586225: V-type proton ATPase subunit C 1-A [K02148]
  121548497: V-type proton ATPase subunit D [K02149]
  121552901: V-type proton ATPase subunit D [K02149]
  121532303: V-type proton ATPase subunit E 1 [K02150]
  121543527: V-type proton ATPase subunit E 1 [K02150]
  121555284: V-type proton ATPase subunit E 1-like [K02150]
  121543710: V-type proton ATPase subunit F [K02151]
  121546284: V-type proton ATPase subunit F [K02151]
  atp6v1g1 (121541569): V-type proton ATPase subunit G 1 [K02152]
  121583346: V-type proton ATPase subunit G 1 [K02152]
  atp6v0e2 (121533216): V-type H+-transporting ATPase subunit e [K02153]
  121536717: V-type H+-transporting ATPase subunit e [K02153]
  121539463: V-type H+-transporting ATPase subunit e [K02153]
  tcirg1a (121535773): V-type proton ATPase 116 kDa subunit a3 [K02154]
  121559950: V-type proton ATPase 116 kDa subunit a1 isoform X1 [K02154]
  121584900: V-type proton ATPase 116 kDa subunit a2 [K02154]
  121550275: V-type proton ATPase 16 kDa proteolipid subunit [K02155]
  atp6v0cb (121567254): ATPase H+ transporting V0 subunit cb [K02155]
  121569795: V-type proton ATPase 16 kDa proteolipid subunit [K02155]
  121533661: phosphatidylinositol 3-kinase regulatory subunit gamma-like [K02649]
  121534059: phosphatidylinositol 3-kinase regulatory subunit gamma isoform X1 [K02649]
  121535055: phosphatidylinositol 3-kinase regulatory subunit gamma [K02649]
  121535583: phosphatidylinositol 3-kinase regulatory subunit gamma-like [K02649]
  121540427: phosphatidylinositol 3-kinase regulatory subunit gamma isoform X1 [K02649]
  121541581: phosphatidylinositol 3-kinase regulatory subunit alpha isoform X1 [K02649]
  121576870: phosphatidylinositol 3-kinase regulatory subunit gamma-like [K02649]
  121580765: phosphatidylinositol 3-kinase regulatory subunit gamma-like [K02649]
  121581087: phosphatidylinositol 3-kinase regulatory subunit gamma [K02649]
  121582619: phosphatidylinositol 3-kinase regulatory subunit alpha-like isoform X1 [K02649]
  121584610: phosphatidylinositol 3-kinase regulatory subunit alpha [K02649]
  121542153: complement C3 [K03990]
  121586872: complement C3-like [K03990]
  121547551: ras-related C3 botulinum toxin substrate 1 [K04392]
  121551381: ras-related C3 botulinum toxin substrate 1-like isoform X1 [K04392]
  121557115: ras-related C3 botulinum toxin substrate 1-like isoform X1 [K04392]
  121577599: ras-related C3 botulinum toxin substrate 1 [K04392]
  dctn1b (121544516): dynactin subunit 1 isoform X1 [K04648]
  121554680: dynactin subunit 1 isoform X1 [K04648]
  121571307: dynactin subunit 1 isoform X1 [K04648]
  121533657: thrombospondin-4-like isoform X1 [K04659]
  thbs2a (121540797): thrombospondin-2 isoform X1 [K04659]
  121553556: thrombospondin-2-like [K04659]
  121554908: thrombospondin-2-like isoform X1 [K04659]
  thbs3a (121570083): thrombospondin-3a [K04659]
  121572445: thrombospondin-3a [K04659]
  121573517: thrombospondin-4-B [K04659]
  121573612: thrombospondin-4-B-like [K04659]
  121576864: cartilage oligomeric matrix protein [K04659]
  121582816: thrombospondin-4-B [K04659]
  121584944: thrombospondin-4-B [K04659]
  121585972: thrombospondin-3b-like [K04659]
  123491527: thrombospondin-3b-like [K04659]
  121543507: toll-like receptor 1 [K05398]
  121559689: antigen peptide transporter 1 [K05653; EC 7.4.2.14]
  123484627: antigen peptide transporter 1-like [K05653; EC 7.4.2.14]
  tap2t (121543092): antigen peptide transporter 2 [K05654; EC 7.4.2.14]
  121571581: antigen peptide transporter 2-like [K05654; EC 7.4.2.14]
  121586462: antigen peptide transporter 2-like [K05654; EC 7.4.2.14]
  123486448: antigen peptide transporter 2-like [K05654; EC 7.4.2.14]
  121551186: actin beta/gamma 1 [K05692]
  121551187: actin beta/gamma 1 [K05692]
  121555985: actin, cytoplasmic 1 [K05692]
  121557560: LOW QUALITY PROTEIN: actin, cytoplasmic 1 [K05692]
  121568699: actin beta/gamma 1 [K05692]
  123487223: actin, cytoplasmic 1-like [K05692]
  121535158: integrin beta-1 isoform X1 [K05719]
  121549945: integrin beta-1-like isoform X1 [K05719]
  121570010: integrin beta-1 isoform X1 [K05719]
  121580866: integrin beta-1 [K05719]
  syk (121581944): tyrosine-protein kinase SYK isoform X1 [K05855; EC 2.7.10.2]
  121542504: platelet glycoprotein 4-like [K06259]
  121549050: platelet glycoprotein 4 [K06259]
  121572707: integrin alpha-M [K06461]
  121536651: integrin beta-2 [K06464]
  121551320: integrin beta-2-like isoform X2 [K06464]
  121573483: integrin alpha 2 [K06481]
  121582841: integrin alpha 2 [K06481]
  121584284: integrin alpha 2 [K06481]
  121538016: integrin alpha-5-like [K06484]
  121545734: integrin alpha-5 [K06484]
  121575543: integrin alpha-5-like [K06484]
  121578017: integrin alpha-5 [K06484]
  121536441: integrin alpha-V [K06487]
  121555201: integrin alpha-V [K06487]
  121557798: integrin beta-3 [K06493]
  121569604: integrin beta-3-like [K06493]
  123481345: integrin beta-3-like [K06493]
  cd63 (121538035): CD63 antigen [K06497]
  121545714: CD63 antigen [K06497]
  121565498: low affinity immunoglobulin gamma Fc region receptor III-like [K06498]
  121567658: Fc receptor-like A [K06498]
  lamp2 (121535124): lysosome-associated membrane glycoprotein 2 isoform X1 [K06528]
  121536563: lysosome-associated membrane glycoprotein 1 [K06528]
  121540401: lysosome-associated membrane glycoprotein 2 isoform X1 [K06528]
  121554329: lysosome-associated membrane glycoprotein 1 [K06528]
  121556783: LOW QUALITY PROTEIN: lysosome-associated membrane glycoprotein 1 [K06528]
  123485656: lysosome-associated membrane glycoprotein 1-like [K06528]
  pla2r1 (121537675): secretory phospholipase A2 receptor [K06560]
  121550011: macrophage mannose receptor 1 [K06560]
  121569876: macrophage mannose receptor 1 [K06560]
  121570209: C-type mannose receptor 2-like [K06560]
  121570229: C-type mannose receptor 2 [K06560]
  121573392: macrophage mannose receptor 1 isoform X1 [K06560]
  121580531: macrophage mannose receptor 1 [K06560]
  121537031: integrin beta-5 isoform X1 [K06588]
  121554961: integrin beta-5 isoform X1 [K06588]
  121565694: MHC class I antigen [K06751]
  121568348: MHC class I antigen [K06751]
  121571574: MHC class I antigen [K06751]
  121586457: MHC class I antigen [K06751]
  123491402: MHC class I antigen [K06751]
  123491404: MHC class I antigen [K06751]
  123492872: MHC class I antigen [K06751]
  121537602: class II histocompatibility antigen, B-L beta chain isoform X1 [K06752]
  121542666: H-2 class II histocompatibility antigen, A-U alpha chain-like [K06752]
  121542667: H-2 class II histocompatibility antigen, E-S beta chain [K06752]
  121542668: H-2 class II histocompatibility antigen, A-U alpha chain [K06752]
  121542669: H-2 class II histocompatibility antigen, E-S beta chain isoform X1 [K06752]
  121543259: H-2 class II histocompatibility antigen, E-S beta chain-like [K06752]
  121543260: H-2 class II histocompatibility antigen, A-Q alpha chain [K06752]
  121543888: H-2 class II histocompatibility antigen, A-R alpha chain-like [K06752]
  121575336: DLA class II histocompatibility antigen, DR-1 beta chain [K06752]
  121575337: H-2 class II histocompatibility antigen, A-U alpha chain [K06752]
  123491640: H-2 class II histocompatibility antigen, E-S beta chain-like [K06752]
  123491641: H-2 class II histocompatibility antigen, A-Q alpha chain-like [K06752]
  121534633: protein transport protein Sec61 subunit gamma [K07342]
  121569323: protein transport protein Sec61 subunit gamma [K07342]
  121580960: protein transport protein Sec61 subunit gamma [K07342]
  121531431: tubulin alpha-8 chain [K07374]
  121536056: tubulin alpha chain [K07374]
  121537943: tubulin alpha chain [K07374]
  121537945: tubulin alpha-1C chain-like [K07374]
  121538055: tubulin alpha-8 chain-like [K07374]
  121541506: tubulin alpha chain, testis-specific [K07374]
  121541509: tubulin alpha chain, testis-specific [K07374]
  121545696: tubulin alpha-8 chain [K07374]
  121545800: tubulin alpha-1B chain-like [K07374]
  121545802: tubulin alpha chain [K07374]
  121554830: tubulin alpha chain-like [K07374]
  121554859: tubulin alpha chain [K07374]
  121554860: tubulin alpha chain [K07374]
  121558994: tubulin alpha-1A chain-like [K07374]
  121558995: LOW QUALITY PROTEIN: tubulin alpha chain [K07374]
  121561498: tubulin alpha chain-like [K07374]
  121561502: tubulin alpha chain [K07374]
  121573387: tubulin alpha-8 chain-like [K07374]
  121573398: tubulin alpha-8 chain [K07374]
  121575153: tubulin alpha chain [K07374]
  121575154: tubulin alpha chain isoform X1 [K07374]
  121577832: tubulin alpha chain [K07374]
  121577833: tubulin alpha chain isoform X1 [K07374]
  121582687: tubulin alpha chain, testis-specific [K07374]
  123481053: tubulin alpha-1B chain-like isoform X1 [K07374]
  121535306: tubulin beta-2A chain [K07375]
  121543394: tubulin beta-4B chain-like [K07375]
  121571567: tubulin beta chain [K07375]
  121581001: tubulin beta-2A chain-like [K07375]
  121584701: tubulin beta-1 chain [K07375]
  121551047: ras-related C3 botulinum toxin substrate 2 [K07860]
  121555849: ras-related C3 botulinum toxin substrate 2 isoform X1 [K07860]
  121568940: ras-related C3 botulinum toxin substrate 2 isoform X1 [K07860]
  121548288: ras-related protein Rab-27A [K07885]
  121551131: ras-related protein Rab-27B [K07886]
  rab27b (121559088): ras-related protein Rab-27B isoform X1 [K07886]
  121581837: ras-related protein Rab-27B [K07886]
  121584653: ras-related protein Rab-27B-like [K07886]
  121560121: ras-related protein Rab-5A [K07887]
  121572062: ras-related protein Rab-5A-like [K07887]
  121586705: ras-related protein Rab-5A [K07887]
  121537056: ras-related protein Rab-5B isoform X1 [K07888]
  rab5b (121555029): ras-related protein Rab-5B [K07888]
  121547179: ras-related protein Rab-5C-like [K07889]
  121550536: ras-related protein Rab-5C [K07889]
  121559236: ras-related protein Rab-5C [K07889]
  121569584: ras-related protein Rab-5C [K07889]
  121530878: ras-related protein Rab-7a [K07897; EC 3.6.5.2]
  zgc:100918 (121541536): ras-related protein rab7-like [K07897; EC 3.6.5.2]
  121574970: ras-related protein rab7 [K07897; EC 3.6.5.2]
  121575235: ras-related protein rab7 [K07897; EC 3.6.5.2]
  121577595: ras-related protein rab7-like [K07897; EC 3.6.5.2]
  121578211: ras-related protein rab7 [K07897; EC 3.6.5.2]
  121582665: ras-related protein Rab-7a [K07897; EC 3.6.5.2]
  121548252: cytochrome b-245 light chain-like [K08009]
  121558000: cytochrome b-245 light chain-like [K08009]
  121549877: neutrophil cytosol factor 2 [K08010]
  121569213: neutrophil cytosol factor 2-like isoform X1 [K08010]
  121537599: neutrophil cytosolic factor 1 [K08011]
  ncf1 (121579276): neutrophil cytosol factor 1 [K08011]
  ncf4 (121576345): neutrophil cytosol factor 4 [K08012]
  121534320: calnexin isoform X1 [K08054]
  121541646: calnexin isoform X1 [K08054]
  si:ch211-274f20.2 (121556105): calnexin isoform X1 [K08054]
  121533403: calreticulin [K08057]
  121533616: calreticulin [K08057]
  121535113: calreticulin [K08057]
  calr3b (121535423): calreticulin 3b isoform X1 [K08057]
  121540242: calreticulin [K08057]
  121576815: calreticulin [K08057]
  121580826: calreticulin [K08057]
  121543270: phosphoinositide 3-kinase regulatory subunit 4 isoform X1 [K08333; EC 2.7.11.1]
  123492728: phosphoinositide 3-kinase regulatory subunit 4-like isoform X1 [K08333; EC 2.7.11.1]
  121547181: beclin-1 [K08334]
  121557494: beclin-1 [K08334]
  121542941: ubiquitin-like protein ATG12 [K08336]
  121556483: ubiquitin-like protein ATG12 [K08336]
  atg7 (121577888): ubiquitin-like modifier-activating enzyme ATG7 isoform X1 [K08337]
  atg5 (121570045): autophagy protein 5 [K08339]
  121543001: gamma-aminobutyric acid receptor-associated protein-like 1 [K08341]
  121554343: gamma-aminobutyric acid receptor-associated protein [K08341]
  121571140: gamma-aminobutyric acid receptor-associated protein [K08341]
  gabarapl2 (121576710): gamma-aminobutyric acid receptor-associated protein-like 2 [K08341]
  gabarapa (121580271): GABA(A) receptor-associated protein a [K08341]
  121583064: gamma-aminobutyric acid receptor-associated protein-like 2 [K08341]
  121583607: gamma-aminobutyric acid receptor-associated protein-like 2 [K08341]
  121586229: gamma-aminobutyric acid receptor-associated protein-like 1 [K08341]
  atg4c (121533803): cysteine protease ATG4C [K08342; EC 3.4.22.-]
  121534159: cysteine protease ATG4B [K08342; EC 3.4.22.-]
  121542126: cysteine protease ATG4A [K08342; EC 3.4.22.-]
  121551035: cysteine protease ATG4D [K08342; EC 3.4.22.-]
  atg4da (121553842): cysteine protease ATG4D [K08342; EC 3.4.22.-]
  121569453: cysteine protease ATG4D-like [K08342; EC 3.4.22.-]
  121577114: cysteine protease ATG4B isoform X1 [K08342; EC 3.4.22.-]
  121579637: cysteine protease ATG4A-like [K08342; EC 3.4.22.-]
  121575653: LOW QUALITY PROTEIN: ubiquitin-like-conjugating enzyme ATG3 [K08343]
  123488812: ubiquitin-like-conjugating enzyme ATG3 [K08343]
  121548982: syntaxin-7 [K08488]
  121552599: syntaxin-7-like [K08488]
  stx18 (121575521): syntaxin-18 [K08492]
  121539576: synaptosomal-associated protein 23 isoform X1 [K08508]
  121544667: synaptosomal-associated protein 23-like [K08508]
  121556109: vesicle-associated membrane protein 7 [K08515]
  vamp7 (121561455): vesicle-associated membrane protein 7 isoform X1 [K08515]
  121533475: vesicle-trafficking protein SEC22b-B isoform X1 [K08517]
  121534999: vesicle-trafficking protein SEC22b-B-like [K08517]
  121540303: vesicle-trafficking protein SEC22b-B isoform X1 [K08517]
  121575797: vesicle-trafficking protein SEC22b-B-like [K08517]
  121580706: vesicle-trafficking protein SEC22b-B-like [K08517]
  121543254: protein transport protein Sec61 subunit beta [K09481]
  123482088: protein transport protein Sec61 subunit beta-like [K09481]
  121550013: collectin-12 [K10062]
  121569878: collectin-12 isoform X1 [K10062]
  colec11 (121539409): collectin-11 isoform X1 [K10066]
  121545100: collectin-11 [K10066]
  121543120: toll-like receptor 2 type-2 [K10159]
  121571065: LOW QUALITY PROTEIN: toll-like receptor 2 [K10159]
  121539018: dynein cytoplasmic 1 heavy chain [K10413]
  dync1h1 (121545147): dynein cytoplasmic 1 heavy chain [K10413]
  121567802: LOW QUALITY PROTEIN: cytoplasmic dynein 2 heavy chain 1 [K10414]
  121542785: cytoplasmic dynein 1 intermediate chain 1-like isoform X1 [K10415]
  121543262: cytoplasmic dynein 1 light intermediate chain 1 [K10416]
  121548392: cytoplasmic dynein 1 light intermediate chain 2 [K10416]
  121559750: cytoplasmic dynein 1 light intermediate chain 2 isoform X1 [K10416]
  121586652: cytoplasmic dynein 1 light intermediate chain 1 [K10416]
  123482086: cytoplasmic dynein 1 light intermediate chain 1-like [K10416]
  dync2li1 (121578133): cytoplasmic dynein 2 light intermediate chain 1 isoform X1 [K10417]
  121560058: dynein light chain 2, cytoplasmic [K10418]
  121567959: dynein light chain 2, cytoplasmic [K10418]
  121573210: dynein light chain 1, cytoplasmic [K10418]
  dynll1 (121584976): dynein light chain 1, cytoplasmic [K10418]
  123483284: dynein light chain 2, cytoplasmic-like isoform X1 [K10418]
  121532176: dynein light chain roadblock-type 2 [K10419]
  dynlrb1 (121575629): dynein light chain roadblock-type 1 [K10419]
  121576373: dynein light chain roadblock-type 2 [K10419]
  121536500: dynein light chain Tctex-type 3 [K10420]
  121538970: dynein light chain Tctex-type 1-like [K10420]
  121547811: dynein light chain Tctex-type 3-like [K10420]
  dynlt1b (121549258): dynein light chain Tctex-type 1 [K10420]
  121572508: dynein light chain Tctex-type 1-like [K10420]
  121576711: dynein light chain Tctex-type 3-like [K10420]
  dctn2 (121574793): dynactin 2 [K10424]
  121578696: dynactin 2 [K10424]
  dctn3 (121570047): dynactin 3 [K10425]
  121587385: dynactin subunit 4 isoform X1 [K10426]
  dctn5 (121540880): dynactin 5 [K10427]
  dctn6 (121571052): dynactin subunit 6 [K10428]
  121531768: microtubule-associated proteins 1A/1B light chain 3B [K10435]
  121533487: microtubule-associated proteins 1A/1B light chain 3C-like [K10435]
  121545914: microtubule-associated proteins 1A/1B light chain 3C [K10435]
  121572391: microtubule-associated proteins 1A/1B light chain 3C [K10435]
  121576743: microtubule-associated proteins 1A/1B light chain 3B [K10435]
  123483067: microtubule-associated proteins 1A/1B light chain 3C-like [K10435]
  map1lc3a (123492058): microtubule-associated proteins 1A/1B light chain 3A [K10435]
  121544499: protein transport protein Sec61 subunit alpha-like [K10956]
  121574977: protein transport protein Sec61 subunit alpha [K10956]
  121575231: protein transport protein Sec61 subunit alpha [K10956]
  121577590: protein transport protein Sec61 subunit alpha-like [K10956]
  121578219: protein transport protein Sec61 subunit alpha [K10956]
  anpepb.1 (121531759): alanyl (membrane) aminopeptidase b [K11140; EC 3.4.11.2]
  121531760: aminopeptidase N isoform X1 [K11140; EC 3.4.11.2]
  121531887: aminopeptidase N [K11140; EC 3.4.11.2]
  121555638: aminopeptidase N [K11140; EC 3.4.11.2]
  121555653: aminopeptidase N-like isoform X1 [K11140; EC 3.4.11.2]
  121577131: aminopeptidase N-like [K11140; EC 3.4.11.2]
  anpeplb (121577461): alanyl (membrane) aminopeptidase a [K11140; EC 3.4.11.2]
  hgs (121551478): hepatocyte growth factor-regulated tyrosine kinase substrate isoform X1 [K12182]
  121570000: hepatocyte growth factor-regulated tyrosine kinase substrate isoform X1 [K12182]
  121532249: early endosome antigen 1 [K12478]
  121577000: early endosome antigen 1 isoform X1 [K12478]
  121530778: nitric-oxide synthase, brain [K13240; EC 1.14.13.39]
  nos1 (121585214): nitric oxide synthase, brain isoform X1 [K13240; EC 1.14.13.39]
  stx4 (121544530): syntaxin-4 [K13502]
  121547264: syntaxin-4-like [K13502]
  121541802: vesicle-associated membrane protein 2 [K13504]
  121572798: vesicle-associated membrane protein 2 [K13504]
  121579463: vesicle-associated membrane protein 2 [K13504]
  121585577: vesicle-associated membrane protein 2-like [K13504]
  121575332: vesicle-associated membrane protein 3 [K13505]
  vamp3 (121577689): vesicle-associated membrane protein 3 [K13505]
  121543040: syntaxin-12 [K13813]
  121572244: syntaxin-12 [K13813]
  121586000: LOW QUALITY PROTEIN: syntaxin-12 [K13813]
  121586821: syntaxin-12 [K13813]
  121568953: coronin-1C-A [K13882]
  121569532: coronin-1A-like [K13882]
  121566617: RILP-like protein 1 isoform X1 [K13883]
  121567892: RILP-like protein 1 isoform X1 [K13883]
  marco (121571708): macrophage receptor MARCO [K13884]
  121541504: scavenger receptor class B member 1 isoform X1 [K13885]
  121582691: scavenger receptor class B member 1 isoform X1 [K13885]
  121581950: lysozyme C II [K13915; EC 3.2.1.17]
  121539254: thrombospondin-1 [K16857]
  121544935: thrombospondin-1 [K16857]
  thbs1b (121548536): thrombospondin-1 [K16857]
  121552072: thrombospondin-1 [K16857]
  121561969: autophagy-related protein 16-1 isoform X1 [K17890]
  121567280: autophagy-related protein 16-1 isoform X1 [K17890]
  121533775: run domain Beclin-1-interacting and cysteine-rich domain-containing protein isoform X1 [K19330]
  121576505: run domain Beclin-1-interacting and cysteine-rich domain-containing protein isoform X1 [K19330]
  121530920: rab5 GDP/GTP exchange factor [K20131]
  121550178: rab5 GDP/GTP exchange factor isoform X1 [K20131]
  121565510: rab5 GDP/GTP exchange factor-like [K20131]
  121567655: rab5 GDP/GTP exchange factor-like [K20131]
  121579389: rab5 GDP/GTP exchange factor-like isoform X1 [K20131]
  osbpl1a (121533448): oxysterol-binding protein-related protein 1 isoform X1 [K20174]
  121535298: oxysterol-binding protein-related protein 1 [K20174]
  121538170: oxysterol-binding protein-related protein 2 [K20174]
  121545499: oxysterol-binding protein-related protein 2-like [K20174]
  121546709: oxysterol-binding protein-related protein 2 [K20174]
  121580991: oxysterol-binding protein-related protein 1 [K20174]
  121573963: vacuolar protein sorting-associated protein 11 homolog [K20179]
  121579296: vacuolar protein sorting-associated protein 11 homolog isoform X1 [K20179]
  vps16 (121575645): vacuolar protein sorting-associated protein 16 homolog isoform X1 [K20180]
  121548526: vacuolar protein sorting-associated protein 18 homolog [K20181]
  121552138: vacuolar protein sorting-associated protein 18 homolog isoform X1 [K20181]
  121530914: vacuolar protein sorting-associated protein 33A isoform X1 [K20182]
  121584863: vacuolar protein sorting-associated protein 33A [K20182]
  121539128: vam6/Vps39-like protein isoform X1 [K20183]
  121544529: vam6/Vps39-like protein isoform X1 [K20183]
  121550027: vacuolar protein sorting-associated protein 41 homolog [K20184]
  vps41 (121569894): vacuolar protein sorting-associated protein 41 homolog [K20184]
  121574848: vacuolar fusion protein MON1 homolog B-like [K20195]
  121575024: protein SAND [K20195]
  mon1bb (121578498): vacuolar fusion protein MON1 homolog B [K20195]
  atg16l2 (121568100): protein Atg16l2 isoform X1 [K20868]
  121573580: UV radiation resistance-associated gene protein-like [K21249]
  121579777: UV radiation resistance-associated gene protein [K21249]
  cybb (121547810): cytochrome b-245 heavy chain [K21421; EC 1.-.-.-]
  121533219: LOW QUALITY PROTEIN: dynamin-2 [K23484; EC 3.6.5.5]
  121551311: LOW QUALITY PROTEIN: dynamin-2 [K23484; EC 3.6.5.5]
  123484180: LOW QUALITY PROTEIN: dynamin-2-like [K23484; EC 3.6.5.5]
  121547525: vacuolar fusion protein CCZ1 homolog [K27045]
  121577156: vacuolar fusion protein CCZ1 homolog isoform X1 [K27045]
  121530844: GTPase-activating protein and VPS9 domain-containing protein 1-like isoform X1 [K27566]
  121584792: GTPase-activating protein and VPS9 domain-containing protein 1 isoform X1 [K27566]
